Phytohormone action > signalling peptides > CRP (cysteine-rich-peptide) category > RALF/RALFL-peptide activity
Tripterygium wilfordii, MapMan bin assignment (PLAZA 5.0)

Identifier: 11.10.2.4
Parent bin: Phytohormone action > signalling peptides > CRP (cysteine-rich-peptide) category
Child terms with annotated genes: Phytohormone action > signalling peptides > CRP (cysteine-rich-peptide) category > RALF/RALFL-peptide activity > RALF/RALFL-precursor polypeptide (15); Phytohormone action > signalling peptides > CRP (cysteine-rich-peptide) category > RALF/RALFL-peptide activity > RALF-peptide receptor (CrRLK1L) (21); Phytohormone action > signalling peptides > CRP (cysteine-rich-peptide) category > RALF/RALFL-peptide activity > receptor CrRLK1L chaperone (LLG) (4)

Phytohormone action > signalling peptides > CRP (cysteine-rich-peptide) category > RALF/RALFL-peptide activity > RALF/RALFL-precursor polypeptide (15):
TWI09G1123 TWI12G0335 TWI53G0565 TWI09G0897 TWI14G0362 TWI59G1053 TWI73G1240 TWI38G1881 TWI09G0853 TWI14G0096 TWI56G0658 TWI73G0829 TWI39G1094 TWI38G1967 TWI73G0867

Phytohormone action > signalling peptides > CRP (cysteine-rich-peptide) category > RALF/RALFL-peptide activity > RALF-peptide receptor (CrRLK1L) (21):
- TWI09G0290
- TWI12G0171
- TWI31G0026
- TWI31G1000
- TWI34G0560
- TWI38G0645
- TWI38G1022
- TWI38G1245
- TWI38G1575
- TWI39G0020
- TWI39G0046
- TWI53G1680
- TWI56G0109
- TWI60G1324
- TWI74G1082
- TWI75G0186
- TWI77G0374
- TWI79G0741
- TWI79G0868
- TWI79G1007
- TWI79G1654

Phytohormone action > signalling peptides > CRP (cysteine-rich-peptide) category > RALF/RALFL-peptide activity > receptor CrRLK1L chaperone (LLG) (4):
TWI18G0309, TWI36G0294, TWI38G0823, TWI39G0706
